Organism: Marchantia polymorpha
Source: MapMan bin assignment (MapMan store resource 538)

Genes assigned to this bin (1):
- mapoly0145s0026

MapMan bin: Protein modification > phosphorylation > CK protein kinase superfamily > protein kinase (CKL)
Identifier: 18.4.4.1
Parent bin: Protein modification > phosphorylation > CK protein kinase superfamily
